Organism: Plasmopara halstedii. Proteins placed by automatic annotation (unreviewed entries).

Member: tetrahydrofolate synthase (EC 6.3.2.17). Genes: A0A0P1AV76
  (6S)-5,6,7,8-tetrahydrofolyl-(gamma-L-Glu)(n) + L-glutamate + ATP = (6S)-5,6,7,8-tetrahydrofolyl-(gamma-L-Glu)(n+1) + ADP + phosphate + H(+) [RHEA:10580]

Pathway: tetrahydrofolylpolyglutamate biosynthesis (cofactor biosynthesis) in Plasmopara halstedii.
